EMBL GEMs Mycoplasma ovis str Michigan: Glycolysis / Gluconeogenesis
Organism: Mycoplasma ovis str Michigan
10 reactions and 10 genes.
The model file names no subsystems; reactions are grouped by the subsystem or pathway that their identifiers have in BiGG, VMH, KEGG or MetaCyc, so a group may be only a fragment of its pathway.

reaction | equation | compartment | EC | gene rule | PMID
ENO: Enolase | D-Glycerate 2-phosphate <=> H2O + Phosphoenolpyruvate | cytosol | 4.2.1.11 | WP_024071165.1 | -
PYK: Pyruvate kinase | ADP + H+ + Phosphoenolpyruvate => ATP + Pyruvate | cytosol | 2.7.1.40 | WP_024071167.1 | -
LDH_L: L-lactate dehydrogenase | L-Lactate + NAD+ <=> H+ + NADH + Pyruvate | cytosol | 1.1.1.27 | WP_024070995.1 | -
PGI: Glucose-6-phosphate isomerase | D-Glucose 6-phosphate <=> D-Fructose 6-phosphate | cytosol | 5.3.1.9 | WP_024070829.1 | -
PFK: Phosphofructokinase | ATP + D-Fructose 6-phosphate => ADP + D-Fructose 1,6-bisphosphate + H+ | cytosol | 2.7.1.11 | WP_024071166.1 | -
FBA: Fructose-bisphosphate aldolase | D-Fructose 1,6-bisphosphate <=> Dihydroxyacetone phosphate + Glyceraldehyde 3-phosphate | cytosol | 4.1.2.13 | WP_024071108.1 | -
TPI: Triose-phosphate isomerase | Dihydroxyacetone phosphate <=> Glyceraldehyde 3-phosphate | cytosol | 5.3.1.1 | WP_024070879.1 or WP_024071503.1 | -
GAPD: Glyceraldehyde-3-phosphate dehydrogenase | Glyceraldehyde 3-phosphate + NAD+ + Phosphate <=> 3-Phospho-D-glyceroyl phosphate + H+ + NADH | cytosol | 1.2.1.59 | WP_024070878.1 | -
PGK: Phosphoglycerate kinase | 3-Phospho-D-glycerate + ATP <=> 3-Phospho-D-glyceroyl phosphate + ADP | cytosol | 2.7.2.3 | WP_024070879.1 | -
PGM: Phosphoglycerate mutase | D-Glycerate 2-phosphate <=> 3-Phospho-D-glycerate | cytosol | 5.4.2.12 | WP_024071502.1 | -

Genes: WP_024071165.1, WP_024071108.1, WP_024070878.1, WP_024070995.1, WP_024071166.1, WP_024070829.1, WP_024070879.1, WP_024071502.1, WP_024071167.1, WP_024071503.1